One subsystem of AGORA2 Schlesneria paludicola DSM 18645, a genome-scale metabolic model of Schlesneria paludicola DSM 18645, version 2.01: 13 reactions and 20 genes.

1. Formate Dehydrogenase, EC 1.2.1.2
   Formate + Nicotinamide adenine dinucleotide => Carbon dioxide + Nicotinamide adenine dinucleotide - reduced  (cytosol)
   Genes: g.24393.CDS.4863 or g.24393.CDS.551 or (g.24393.CDS.289 or g.24393.CDS.4614)

2. Glycolate oxidase, EC 1.1.3.15
   glycolate + O2 => glyoxylate + Hydrogen peroxide  (cytosol)
   Genes: (g.24393.CDS.7717 or g.24393.CDS.332) and unknown gene

3. Glyoxylate Oxidase
   glyoxylate + Water + Nicotinamide adenine dinucleotide => 2 proton + Nicotinamide adenine dinucleotide - reduced + oxalate(2-)  (cytosol)
   Genes: g.24393.CDS.8569 or g.24393.CDS.1830 or g.24393.CDS.1316 or g.24393.CDS.952 or g.24393.CDS.3999 or g.24393.CDS.6051 or g.24393.CDS.588 or g.24393.CDS.7940

4. Glycolate oxidase, EC 1.1.3.15
   glycolate + Ubiquinone-8 => glyoxylate + Ubiquinol-8  (cytosol)
   Genes: (g.24393.CDS.332 or g.24393.CDS.7717) and g.24393.CDS.1141 and (g.24393.CDS.7490 or g.24393.CDS.2877)

5. Glycolate oxidase, EC 1.1.3.15
   glycolate + Menaquinone 8 => glyoxylate + Menaquinol 8  (cytosol)
   Genes: g.24393.CDS.1141 and (g.24393.CDS.2877 or g.24393.CDS.7490) and (g.24393.CDS.7717 or g.24393.CDS.332)

6. Glycolate oxidase, EC 1.1.3.15
   2-Demethylmenaquinone 8 + glycolate => 2-Demethylmenaquinol 8 + glyoxylate  (cytosol)
   Genes: (g.24393.CDS.7490 or g.24393.CDS.2877) and g.24393.CDS.1141 and (g.24393.CDS.332 or g.24393.CDS.7717)

7. hydroxypyruvate isomerase, EC 5.3.1.22
   3-hydroxypyruvate <=> 2-Hydroxy-3-oxopropanoate  (cytosol)
   Genes: g.24393.CDS.1019

8. tartronate semialdehyde reductase irreversible
   2-Hydroxy-3-oxopropanoate + proton + Nicotinamide adenine dinucleotide - reduced => D-glycerate + Nicotinamide adenine dinucleotide  (cytosol)
   Genes: g.24393.CDS.7852 or g.24393.CDS.7852

9. (R,R)-tartrate carboxy-lyase (D-glycerate-forming), EC 4.1.1.73
   proton + L-tartrate <=> Carbon dioxide + D-glycerate  (cytosol)
   Genes: g.24393.CDS.2036 and g.24393.CDS.2036

10. tartronate semialdehyde reductase, NADP, EC 1.1.1.60
   2-Hydroxy-3-oxopropanoate + proton + Nicotinamide adenine dinucleotide phosphate - reduced <=> D-glycerate + Nicotinamide adenine dinucleotide phosphate  (cytosol)
   Genes: g.24393.CDS.7852 or g.24393.CDS.7852

11. lacaldehyde reductase (S-propane-1,2-diol forming), EC 1.1.1.77
   proton + (S)-lactaldehyde + Nicotinamide adenine dinucleotide - reduced <=> (S)-propane-1,2-diol + Nicotinamide adenine dinucleotide  (cytosol)

12. tartrate dehydrogenase, EC 1.1.1.93
   Nicotinamide adenine dinucleotide + L-tartrate <=> proton + Nicotinamide adenine dinucleotide - reduced + Oxaloglycolate  (cytosol)
   Genes: (g.24393.CDS.2036 and g.24393.CDS.2036) or g.24393.CDS.2036

13. meso-Tartaric acid:NAD+ oxidoreductase, EC 1.1.1.93
   Nicotinamide adenine dinucleotide + meso-Tartrate <=> proton + Nicotinamide adenine dinucleotide - reduced + Oxaloglycolate  (cytosol)
   Genes: (g.24393.CDS.2036 and g.24393.CDS.2036) or g.24393.CDS.2036

Genes: g.24393.CDS.4863, g.24393.CDS.551, g.24393.CDS.289, g.24393.CDS.4614, g.24393.CDS.8569, g.24393.CDS.1830, g.24393.CDS.1316, g.24393.CDS.952, g.24393.CDS.3999, g.24393.CDS.6051, g.24393.CDS.588, g.24393.CDS.7940, g.24393.CDS.7717, g.24393.CDS.332, g.24393.CDS.1141, g.24393.CDS.7490, g.24393.CDS.2877, g.24393.CDS.1019, g.24393.CDS.2036, g.24393.CDS.7852

Subsystem: Glyoxylate and dicarboxylate metabolism